Organism: Chenopodium quinoa
Source: MapMan bin assignment (MapMan store resource 546)

Genes assigned to this bin (2):
- aur62015400-ra
- aur62002291-ra

MapMan bin: Protein modification > lipidation > Cys-linked prenylation > type-I protein prenyltransferase heterodimer > subunit alpha
Identifier: 18.3.2.1.1
Parent bin: Protein modification > lipidation > Cys-linked prenylation > type-I protein prenyltransferase heterodimer
